Gluconeogenesis in Acanthaster planci

Class: Carbohydrate biosynthesis. Proteins placed by automatic annotation (unreviewed entries).

Member: fructose-bisphosphatase (EC 3.1.3.11). Genes: LOC110987124 (A0A8B7ZJR9), LOC110987921 (A0A8B7ZTG8)
  beta-D-fructose 1,6-bisphosphate + H2O = beta-D-fructose 6-phosphate + phosphate [RHEA:11064]
Member: triose-phosphate isomerase (EC 5.3.1.1). Genes: LOC110979122 (A0A8B7YAU3)
  D-glyceraldehyde 3-phosphate = dihydroxyacetone phosphate [RHEA:18585]
Other members. Genes: LOC110987779 (A0A8B7ZM71)
